Organism: Petunia axillaris
Source: MapMan bin assignment (PLAZA 5.0)

Genes assigned to this bin (3):
- Peaxi162Scf00013g00531
- Peaxi162Scf00201g00023
- Peaxi162Scf00314g00118

MapMan bin: Vesicle trafficking > post-Golgi trafficking > target membrane fusion > membrane fusion complexes > Qbc-type SNARE components > SNAP25-group component
Identifier: 22.3.5.1.3.1
Parent bin: Vesicle trafficking > post-Golgi trafficking > target membrane fusion > membrane fusion complexes > Qbc-type SNARE components
